Organism: Oryza sativa Kitaake
Source: MapMan bin assignment (PLAZA 5.0)

Genes assigned to this bin (1):
- OsKitaake07g113900

MapMan bin: Cytoskeleton organisation > microfilament network > actin polymerisation > actin capping protein heterodimer > component alpha
Identifier: 20.2.2.7.1
Parent bin: Cytoskeleton organisation > microfilament network > actin polymerisation > actin capping protein heterodimer
